EMBL GEMs Marinactinospora thermotolerans DSM 45154: Energy Metabolism
Organism: Marinactinospora thermotolerans DSM 45154
4 reactions and 7 genes.
The model file names no subsystems; reactions are grouped by the subsystem or pathway that their identifiers have in BiGG, VMH, KEGG or MetaCyc, so a group may be only a fragment of its pathway.

1. Menaquinone:FAD oxidoreductase (FADMQOR)
   FADH2 + Menaquinone 8 => FAD + Menaquinol 8  (cytosol)
   Genes: WP_078760954.1 and WP_078762710.1 and WP_078762711.1

2. NAD:FAD oxidoreductase (NADFADOR)
   FADH2 + 2 NAD+ + Ferredoxin (reduced form 4:2) <=> FAD + 2 NADH + Ferredoxin (oxidized form 4:2)  (cytosol)
   Genes: (WP_078762181.1 and WP_078762183.1) or (WP_078762710.1 and WP_078762711.1)

3. NADH dehydrogenase (NADHDH)
   3 H+ [cytosol] + NADH [cytosol] + Ubiquinone [cytosol] => NAD+ [cytosol] + 2 H+ [extracellular space] + Ubiquinol [cytosol]
   Genes: WP_078760999.1

4. Succinate dehydrogenase cytochrome b (SUCD3)
   FADH2 + Ubiquinone => FAD + Ubiquinol  (cytosol)
   Genes: WP_078762351.1